Nitrate reduction (assimilation) in Fusarium phyllophilum

Class: Nitrogen metabolism. Proteins placed by automatic annotation (unreviewed entries).

Member: nitrite reductase [NAD(P)H] (EC 1.7.1.4); nitrite reductase (NADH) (EC 1.7.1.15). Genes: FPHYL_1684 (A0A8H5NKJ8)
  NH4(+) + 3 NAD(+) + 2 H2O = nitrite + 3 NADH + 5 H(+) [RHEA:24628]
  NH4(+) + 3 NADP(+) + 2 H2O = nitrite + 3 NADPH + 5 H(+) [RHEA:24632]
